Organism: Mus musculus
Source: Rat Genome Database disease ontology annotations
Evidence codes: ISO sequence orthology

Genes annotated directly (3):
- Gucy2e (guanylate cyclase 2e): ISO from CTD; ISO from OMIM; ISO from ClinVar PMID:10766140
- Vmn2r17 (vomeronasal 2, receptor 17): ISO from ClinVar PMID:17576681
- Prph2 (peripherin 2): ISO PMID:16832026; ISO from ClinVar PMID:25741868; ISO PMID:8644804

Disease: choroidal sclerosis
Identifier: DOID:980
Synonyms: CACD; CACD1; central areolar choroidal dystrophy; central areolar choroidal dystrophy 1; central areolar choroidal sclerosis; choroidal degenerations
Parent terms: is a choroid disease; is a eye degenerative disease
Child terms with annotated genes: hereditary choroidal atrophy (1)
